# O-Antigen repeat unit biosynthesis - Microbacterium paraoxydans
KEGG pathway mpao00542
Organism: Microbacterium paraoxydans (Prokaryotes > Bacteria > Actinomycetota > Microbacterium)
Projected from a reference pathway through KEGG orthologs, so not all of it need apply to this organism.
Class: Metabolism > Glycan biosynthesis and metabolism

Genes
  IZR02_06505: undecaprenyl/decaprenyl-phosphate alpha-N-acetylglucosaminyl 1-phosphate transferase [K02851; EC 2.7.8.33, 2.7.8.35]
